Organism: Homo sapiens

Predicted complexes listed under this subunit:
SZRD1, [this subunit] [hu.MAP]
CSDE1, [this subunit] [hu.MAP2]
CSDE1, TDRD3, ZNFX1, [this subunit] [hu.MAP2]
RIPK2, SZRD1, LARP6, C11orf68, [this subunit] [hu.MAP2]
CSDE1, SZRD1, LARP6, C11orf68, [this subunit] [hu.MAP2]
SZRD1, LARP6, C11orf68, ZNFX1, [this subunit] [hu.MAP3]
CSDE1, EIF4H, SZRD1, LARP6, C11orf68, ZNFX1, [this subunit] [hu.MAP3]
CSDE1, EIF4H, SZRD1, LARP6, C11orf68, GEMIN7, ZNFX1, [this subunit] [hu.MAP3]

Subunit: STRAP